# Predicted complex GPC5-HSPG2
Organism: Homo sapiens
Complex Portal accession: CPX-21274

Components:
- GPC5 (Glypican-5, UniProt P78333)
- HSPG2 (Basement membrane-specific heparan sulfate proteoglycan core protein, UniProt P98160)

hu.MAP: huMAP3_09762.1
Evidence: machine learning method evidence used in automatic assertion (ECO:0008004)